Methane metabolism in Plasmodium berghei (strain Anka)
Subsystem of Path2Models BMID000000141731, a genome-scale metabolic model of Plasmodium berghei (strain Anka). It holds 22 reactions and 26 genes.
The model assigns no subsystems; reactions are grouped by the KEGG pathway of their KEGG reaction, so a group may be only a fragment of its pathway. Arrows are two-way because the pipeline did not curate directions.

- D-fructofuranose 1,6-bisphosphate(4-) ⇌ D-glyceraldehyde 3-phosphate + glycerone phosphate in the intracellular. D-fructose-1,6-bisphosphate D-glyceraldehyde-3-phosphate-lyase (glycerone-phosphate-forming) (EC 4.1.2.13), encoded by PB000757_02_0 or MetaCyc_PB000757_02_0_MONOMER. KEGG R01068, R01070.
- 3-phospho-D-glycerate ⇌ 2-phospho-D-glycerate in the intracellular. 2-Phospho-D-glycerate 2,3-phosphomutase (EC 5.4.2.1, 5.4.2.4), encoded by PB000139_01_0. KEGG R01518.
- H2O + phosphoenolpyruvate ⇌ 2-phospho-D-glycerate in the intracellular. 2-phospho-D-glycerate hydro-lyase (phosphoenolpyruvate-forming) (EC 4.2.1.11), encoded by PB000456_03_0 or MetaCyc_PB000456_03_0_MONOMER. KEGG R00658.
- H(+) + 2-phospho-D-glycerate + ADP ⇌ D-glycerate + ATP in the intracellular. ATP:(R)-glycerate 2-phosphotransferase (EC 2.7.1.165, 2.7.1.31), no gene assigned. KEGG R08572.
- H(+) + D-fructofuranose 1,6-bisphosphate(4-) + ADP ⇌ ATP + beta-D-fructofuranose 6-phosphate(2-) in the intracellular. ATP:D-fructose-6-phosphate 1-phosphotransferase (EC 2.7.1.11), encoded by PB000520_00_0 or MetaCyc_PB001005_02_0_MONOMER. KEGG R00756, R04779.
- H2O + D-fructofuranose 1,6-bisphosphate(4-) ⇌ beta-D-fructofuranose 6-phosphate(2-) + phosphate in the intracellular. D-Fructose-1,6-bisphosphate 1-phosphohydrolase (EC 3.1.3.11), encoded by PB000520_00_0. KEGG R00762, R04780.
- beta-D-fructofuranose 6-phosphate(2-) ⇌ D-arabino-hex-3-ulose 6-phosphate(2-) in the intracellular. D-arabino-hex-3-ulose-6-phosphate isomerase (EC 5.3.1.27), no gene assigned. KEGG R05339, R09780.
- D-ribulose 5-phosphate(2-) + formaldehyde ⇌ D-arabino-hex-3-ulose 6-phosphate(2-) in the intracellular. D-arabino-hex-3-ulose-6-phosphate formaldehyde-lyase (D-ribulose-5-phosphate-forming) (EC 4.1.2.-, 4.1.2.43), no gene assigned. KEGG R05338.
- H(+) + oxaloacetate + phosphate ⇌ CO(2) + H2O + phosphoenolpyruvate in the intracellular. phosphate:oxaloacetate carboxy-lyase (adding phosphate;phosphoenolpyruvate-forming) (EC 4.1.1.31), encoded by PB000844_03_0 or PB001070_00_0. KEGG R00345.
- H(+) + CO(2) + reduced ferredoxin + acetyl-CoA(4-) ⇌ CoA + oxidized ferredoxin + pyruvate in the intracellular. pyruvate:ferredoxin 2-oxidoreductase (CoA-acetylating) (EC 1.2.7.-, 1.2.7.1), encoded by PB000132_02_0 or PB000163_02_0 or PB000966_02_0 or PB001049_01_0 or PB301288_00_0. KEGG R01196.
- H2O + pyruvate + ATP ⇌ 2 H(+) + AMP + phosphoenolpyruvate + phosphate in the intracellular. ATP:pyruvate,water phosphotransferase (EC 2.7.9.2), encoded by PB000521_02_0 or PB001106_00_0. KEGG R00199.
- H(+) + NADH(2-) + formaldehyde ⇌ methanol + NAD(+) in the intracellular. methanol:NAD+ oxidoreductase (EC 1.1.1.244), encoded by PB000600_02_0. KEGG R00605.
- hydrogen peroxide + formaldehyde ⇌ methanol + dioxygen in the intracellular. Methanol:oxygen oxidereductase (EC 1.1.3.13), encoded by PB000600_02_0. KEGG R00608.
- 2 H(+) + 2 ferrocytochrome c + formaldehyde ⇌ methanol + 2 ferricytochrome c in the intracellular. methanol:ferricytochrome-c oxidoreductase (EC 1.1.2.7), encoded by PB000600_02_0. KEGG R01146.
- H(+) + NADH(2-) + oxaloacetate ⇌ NAD(+) + (S)-malate in the intracellular. (S)-malate:NAD+ oxidoreductase (EC 1.1.1.299, 1.1.1.37, 1.1.1.38), encoded by MetaCyc_PB000185_00_0_MONOMER. KEGG R00342.
- CoA + ATP + (S)-malate ⇌ (S)-malyl-CoA + ADP + phosphate in the intracellular. (S)-Malate:CoA ligase (ADP-forming) (EC 6.2.1.9), encoded by MetaCyc_PB001002_01_0_MONOMER. KEGG R01256.
- acetyl-CoA(4-) + glyoxylate ⇌ (S)-malyl-CoA in the intracellular. (3S)-3-carboxy-3-hydroxypropanoyl-CoA glyoxylate-lyase (acetyl-CoA-forming) (EC 4.1.3.24), no gene assigned. KEGG R00473.
- acetyl phosphate(2-) + ADP ⇌ acetate + ATP in the intracellular. ATP:acetate phosphotransferase (EC 2.7.2.1, 2.7.2.15), no gene assigned. KEGG R00315.
- diphosphate(3-) + AMP + acetyl-CoA(4-) ⇌ CoA + acetate + ATP in the intracellular. Acetate:CoA ligase (AMP-forming) (EC 6.2.1.1), encoded by PB000459_03_0 or MetaCyc_PB000459_03_0_MONOMER or MetaCyc_PB000933_00_0_MONOMER. KEGG R00235.
- CoA + acetyl phosphate(2-) ⇌ acetyl-CoA(4-) + phosphate in the intracellular. acetyl-CoA:phosphate acetyltransferase (EC 2.3.1.8), no gene assigned. KEGG R00230.
- (6R)-5,10-methylenetetrahydrofolate + H2O + glycine ⇌ L-serine + (6S)-5,6,7,8-tetrahydrofolate in the intracellular. 5,10-Methylenetetrahydrofolate:glycine hydroxymethyltransferase (EC 2.1.2.1), encoded by PB000894_02_0 or PB000720_02_0 or PB300308_00_0 or MetaCyc_PB000894_02_0_MONOMER. KEGG R00945.
- L-serine + glyoxylate ⇌ glycine + 3-hydroxypyruvate in the intracellular. L-Serine:glyoxylate aminotransferase (EC 2.6.1.45), encoded by PB000894_02_0. KEGG R00588.